Benzoate degradation - Allofrancisella inopinata
KEGG pathway aii00362
Organism: Allofrancisella inopinata (Prokaryotes > Bacteria > other Gammaproteobacteria > Allofrancisella)
Projected from a reference pathway through KEGG orthologs, so not all of it need apply to this organism.
Class: Metabolism > Xenobiotics biodegradation and metabolism

Reactions
- 4-Hydroxy-2-oxopentanoate => Acetaldehyde + Pyruvate. Acetaldehyde + Pyruvate <=> 4-Hydroxy-2-oxopentanoate (R00750, EC 4.1.3.39). Catalysed by 4-hydroxy 2-oxovalerate aldolase: E4K63_06395.
- 3-Oxoadipyl-CoA => Succinyl-CoA + Acetyl-CoA. Succinyl-CoA + Acetyl-CoA <=> CoA + 3-Oxoadipyl-CoA (R00829, EC 2.3.1.16). Catalysed by acetyl-CoA acyltransferase: E4K63_05910.
- 3-Hydroxypimeloyl-CoA => 3-Oxopimeloyl-CoA. 3-Hydroxypimeloyl-CoA + NAD+ <=> 3-Oxopimeloyl-CoA + NADH + H+ (R05305, EC 1.1.1.35). Catalysed by 3-hydroxyacyl-CoA dehydrogenase: E4K63_05905.
- 3-Oxopimeloyl-CoA => Glutaryl-CoA. 3-Oxopimeloyl-CoA + CoA <=> Glutaryl-CoA + Acetyl-CoA (R05586, EC 2.3.1.16). Catalysed by acetyl-CoA acyltransferase: E4K63_05910.
- Acetoacetyl-CoA => Acetyl-CoA. 2 Acetyl-CoA <=> CoA + Acetoacetyl-CoA (R00238, EC 2.3.1.16). Catalysed by acetyl-CoA acyltransferase: E4K63_05910.
